23S rRNA modification in Thalassospiraceae bacterium LMO-JJ14

Genome GCA_021555105.2 (Alphaproteobacteria); 4 of 12 orthologous groups present.

- RlmE, 23S rRNA U2552 (ribose-2'-O)-methylase RlmE/FtsJ (COG0293; EC 2.1.1.166): L2D14_07780 (WNK01319.1, 235 aa)
- RlmH, 23S rRNA pseudoU1915 N3-methylase RlmH (COG1576; EC 2.1.1.177): L2D14_05830 (WNK00941.1, 151 aa)
- RlmN, 23S rRNA A2503 and tRNA A37 adenine C2-methylase RlmN (COG0820; EC 2.1.1.192): L2D14_02865 (WNK00376.1, 371 aa)
- RluA, 23S rRNA- or tRNA-specific pseudouridine synthase RluA (COG0564; EC 5.4.99.28;EC 5.4.99.29): L2D14_06930 (WNK01155.1, 322 aa), L2D14_10005 (WNJ98208.1, 332 aa)
Not found in this genome: RlmF (COG3129), RlmJ (COG2961), RlmK (COG1092), RlmL (COG0116), RlmM (COG2933), RlhA (COG0826), MrnC (COG1939), YhaM (COG3481)
